Propanoate degradation in Tamaricihabitans halophyticus

Class: Organic acid metabolism. Proteins placed by automatic annotation (unreviewed entries).

Member: aconitate hydratase (EC 4.2.1.3). Genes: EV191_107108 (A0A4R2QPG9)
  citrate = D-threo-isocitrate [RHEA:10336]
Member: 3-isopropylmalate dehydratase (EC 4.2.1.33). Genes: leuC (EV191_106221, A0A4R2QR11)
  (2R,3S)-3-isopropylmalate = (2S)-2-isopropylmalate [RHEA:32287]
